Protein neddylation in Sphaerosporella brunnea

Class: Protein modification. Proteins placed by automatic annotation (unreviewed entries).

Other members. Genes: FN846DRAFT_955812 (A0A5J5ES22), FN846DRAFT_777021 (A0A5J5EZQ8)
